# Two-component system - Blattabacterium Cpu (Cryptocercus punctulatus)
KEGG pathway bcp02020
Organism: Blattabacterium Cpu (Cryptocercus punctulatus) (Prokaryotes > Bacteria > Bacteroidota > Blattabacterium)
Projected from a reference pathway through KEGG orthologs, so not all of it need apply to this organism.
Class: Environmental Information Processing > Signal transduction

[Genes]
* BLBCPU_373: serine protease [K04771; EC 3.4.21.107]
* rpoN (BLBCPU_108): RNA polymerase sigma-54 factor [K03092]
* ccoNO (BLBCPU_392): cbb3-type cytochrome c oxidase subunit I II [K15862; EC 7.1.1.9]
* ccoQ (BLBCPU_391): hypothetical protein [K00407]
* ccoP (BLBCPU_390): cbb3-type cytochrome c oxidase ccoP subunit III [K00406]
